Polypeptide chain elongation in Butyrivibrio fibrisolvens DSM 3071

Class: Protein biosynthesis. Proteins placed by automatic annotation (unreviewed entries).

Other members. Genes: efp (SAMN02745229_00610, A0A1M5TSD0)
